Organism: Thalassospira mesophila. Proteins placed by automatic annotation (unreviewed entries).

Sub-pathway: biotin from 7,8-diaminononanoate
Step 2 of 2: biotin synthase (EC 2.8.1.6). Genes: bioB (TMES_00305, A0A1Y2L4X9)
  (4R,5S)-dethiobiotin + (sulfur carrier)-SH + 2 reduced [2Fe-2S]-[ferredoxin] + 2 S-adenosyl-L-methionine = (sulfur carrier)-H + biotin + 2 5'-deoxyadenosine + 2 L-methionine + 2 oxidized [2Fe-2S]-[ferredoxin] [RHEA:22060]

Pathway: biotin biosynthesis (cofactor biosynthesis) in Thalassospira mesophila.
